# NF-kappa-B inhibitor alpha (Nfkbia, UniProt B2RYS5)

Organism: Rattus norvegicus

## Function
Inhibits the activity of dimeric NF-kappa-B/REL complexes by trapping REL dimers in the cytoplasm through masking of their nuclear localization signals. On cellular stimulation by immune and proinflammatory responses, becomes phosphorylated promoting ubiquitination and degradation, enabling the dimeric RELA to translocate to the nucleus and activate transcription (By similarity).

## Reactions it takes part in
NF-kappa-B inhibitor alpha => NF-kappa-B inhibitor alpha + Phosphate; catalysed by Inhibitor of nuclear factor kappa-B kinase subunit alpha, Inhibitor of nuclear factor kappa-B kinase subunit beta
NF-kappa-B inhibitor alpha + Nuclear factor NF-kappa-B p105 subunit + Nuclear factor NF-kappa-B p100 subunit => NF-kappa-B inhibitor alpha + Nuclear factor NF-kappa-B p105 subunit + Nuclear factor NF-kappa-B p100 subunit

## Regulation
NFKB activates (+) NF-kappa-B inhibitor alpha
NFKBIA, NFKB1, RELA complex activates (+) NF-kappa-B inhibitor alpha
Transcription factor p65 activates (+) NF-kappa-B inhibitor alpha
NF-kappa-B inhibitor alpha activates (+) NFKBIA with phosphate
[Dual specificity phosphatase 1:Inhibitor of nuclear factor kappa-B kinase subunit alpha:Elongator complex protein 1:Inhibitor of nuclear factor kappa-B kinase subunit beta:Inhibitor of nuclear factor kappa-B kinase] activates (+) [Nuclear factor NF-kappa-B p105 subunit:NF-kappa-B inhibitor alpha]
[Nuclear factor NF-kappa-B p105 subunit:NF-kappa-B inhibitor alpha] activates (+) Nuclear factor NF-kappa-B p105 subunit
[Nuclear factor NF-kappa-B p105 subunit:NF-kappa-B inhibitor alpha] activates (+) NF-kappa-B inhibitor alpha
Tumor necrosis factor alpha-induced protein 3 inhibits (-) [Nuclear factor NF-kappa-B p105 subunit:NF-kappa-B inhibitor alpha]